Organism: Chara braunii
Source: MapMan bin assignment (PLAZA 5.0)

Flavodiiron protein heterodimer (3):
CBR_g46805, CBR_g45404, CBR_g46804

MapMan bin: Photosynthesis > photophosphorylation > pseudo-cyclic electron flow
Identifier: 1.1.7
Parent bin: Photosynthesis > photophosphorylation
Child terms with annotated genes: Photosynthesis > photophosphorylation > pseudo-cyclic electron flow > flavodiiron protein heterodimer (3)
